Isopentenyl diphosphate biosynthesis via DXP pathway in Pseudomonas tructae

Class: Isoprenoid biosynthesis. Proteins placed by automatic annotation (unreviewed entries).

Sub-pathway: isopentenyl diphosphate from 1-deoxy-D-xylulose 5-phosphate
Step 1 of 6: 1-deoxy-D-xylulose-5-phosphate reductoisomerase (EC 1.1.1.267). Genes: dxr (EXN22_07440, A0A411MFT5)
  2-C-methyl-D-erythritol 4-phosphate + NADP(+) = 1-deoxy-D-xylulose 5-phosphate + NADPH + H(+) [RHEA:13717]
Step 2 of 6: 2-C-methyl-D-erythritol 4-phosphate cytidylyltransferase (EC 2.7.7.60). Genes: ispD (EXN22_07520, A0A411MFE7)
  2-C-methyl-D-erythritol 4-phosphate + CTP + H(+) = 4-CDP-2-C-methyl-D-erythritol + diphosphate [RHEA:13429]
Step 3 of 6: 4-(cytidine 5'-diphospho)-2-C-methyl-D-erythritol kinase (EC 2.7.1.148). Genes: ispE (EXN22_05355, A0A411MEA9)
  4-CDP-2-C-methyl-D-erythritol + ATP = 4-CDP-2-C-methyl-D-erythritol 2-phosphate + ADP + H(+) [RHEA:18437]
Step 4 of 6: 2-C-methyl-D-erythritol 2,4-cyclodiphosphate synthase (EC 4.6.1.12). Genes: ispF (EXN22_07545, A0A411MFP7)
  4-CDP-2-C-methyl-D-erythritol 2-phosphate = 2-C-methyl-D-erythritol 2,4-cyclic diphosphate + CMP [RHEA:23864]
Step 5 of 6: (E)-4-hydroxy-3-methylbut-2-enyl-diphosphate synthase (flavodoxin) (EC 1.17.7.3). Genes: ispG (EXN22_06100, A0A411MEN3)
  (2E)-4-hydroxy-3-methylbut-2-enyl diphosphate + oxidized [flavodoxin] + H2O + 2 H(+) = 2-C-methyl-D-erythritol 2,4-cyclic diphosphate + reduced [flavodoxin] [RHEA:43604]
Step 6 of 6: 4-hydroxy-3-methylbut-2-enyl diphosphate reductase (EC 1.17.7.4). Genes: ispH (EXN22_23550, A0A411MNX4)
  isopentenyl diphosphate + 2 oxidized [2Fe-2S]-[ferredoxin] + H2O = (2E)-4-hydroxy-3-methylbut-2-enyl diphosphate + 2 reduced [2Fe-2S]-[ferredoxin] + 2 H(+) [RHEA:24488]
  dimethylallyl diphosphate + 2 oxidized [2Fe-2S]-[ferredoxin] + H2O = (2E)-4-hydroxy-3-methylbut-2-enyl diphosphate + 2 reduced [2Fe-2S]-[ferredoxin] + 2 H(+) [RHEA:24825]
